DTDP-L-rhamnose biosynthesis in Amycolatopsis marina

Class: Carbohydrate biosynthesis. Proteins placed by automatic annotation (unreviewed entries).

Member: dTDP-4-dehydrorhamnose 3,5-epimerase (EC 5.1.3.13). Genes: SAMN05216266_10373 (A0A1I0XD98)
  dTDP-4-dehydro-6-deoxy-alpha-D-glucose = dTDP-4-dehydro-beta-L-rhamnose [RHEA:16969]
Other members. Genes: SAMN05216266_1358 (A0A1I1CS72)
